PELO:HBS1L and ABCE1 dissociate a ribosome on a non-stop mRNA

Organism: Danio rerio
Source: Reactome R-DRE-9954714

Inferred computationally, by protein orthology, from the curated human pathway; names of forms and residue numbers follow that pathway's proteins.

PMID: 21448132, 24581494, 25132172, 22358840, 23685075, 22503425, 20947765, 23031510

Part of: Ribosome-associated quality control

Steps in order:

Reaction 1: PELO:HBS1L-1:GTP binds 80S ribosome:non-stop mRNA:peptidyl-tRNA with nascent peptide
PELO:HBS1L-1:GTP + 80S Ribosome:non-stop mRNA:peptidyl-tRNA with elongating peptide → PELO:HBS1L-1:GTP:80S ribosome:non-stop mRNA:peptidyl-tRNA with nascent peptide
Location: cytosol
Where:
  PELO:HBS1L-1:GTP = complex of PELO, HBS1L-1:GTP
  HBS1L-1:GTP = complex of GTP, HBS1L
  80S Ribosome:non-stop mRNA:peptidyl-tRNA with elongating peptide = complex of 80S ribosome, peptidyl-tRNA with elongated peptide, Ghost homologue of non-stop mRNA
  80S ribosome = complex of 60S ribosomal complex, 40S ribosomal complex
  60S ribosomal complex = complex of RPL18A, Ghost homologue of 28S rRNA, RPL22,RPL22L1, ubc(77-128), Ghost homologue of RPL37A, RPL31, RPL3, RPL36, RPLP1, RPL8, RPL11, RPL17, RPL27, Ghost homologue of RPL27A, rplp2b, RPL30, RPL24, RPL14, Ghost homologue of RPL41, RPL7, RPL32, RPL38, RPL12, RPL35A, RPL36A, RPL29, Ghost homologue of 5S rRNA, RPLP0, RPL18, RPL35, RPL26, RPL34, RPL39, RPL6, RPL10A, RPL15, RPL13A, rpl5b, RPL10, RPL23A, RPL4, Ghost homologue of RPL37, Ghost homologue of 5.8S rRNA, RPL19, RPL21, RPL28, Ghost homologue of RPL9, RPL7A, RPL13, RPL23
  RPL22,RPL22L1 = any of RPL22, rpl22l1
  40S ribosomal complex = complex of RPS15A, RPS19, RPS5, RPS23, RPS9, RPS15, RPS20, RPS27,RPS27L, RPS29, Homologues of RPS26, RPS7, RPS2(1-293), RPS25, RPS6, Ghost homologue of FAU, RPS3A, RPS10, RPS16, RPS21, Ghost homologue of RPS24, RPS11, RPS12, RPS3, RPSA, RPS14, RPS27A(77-156), RPS13, Ghost homologue of 18S rRNA, RPS4X, rps8b, RPS17 (zgc:114188), RPS28, RPS18
  RPS27,RPS27L = any of rps27.2, RPS27L
  Homologues of RPS26 = any of RPS26, rps26l
  PELO:HBS1L-1:GTP:80S ribosome:non-stop mRNA:peptidyl-tRNA with nascent peptide = complex of PELO:HBS1L-1:GTP, 80S Ribosome:non-stop mRNA:peptidyl-tRNA with elongating peptide
PMID: 21448132, 24581494, 22358840, 22503425, 20947765, 23031510
Leads to: step 2

Reaction 2: ABCE1:ATP binds PELO:HBS1L-1:GTP:80S ribosome:non-stop mRNA:peptidyl-tRNA with nascent peptide and HBS1L-1:GDP is released
ABCE1:ATP + PELO:HBS1L-1:GTP:80S ribosome:non-stop mRNA:peptidyl-tRNA with nascent peptide → Pi + ABCE1:ATP:PELO:80S Ribosome:non-stop mRNA:peptidyl-tRNA with elongating peptide + HBS1L-1:GDP
Location: cytosol
Enzyme or catalyst: PELO:HBS1L-1:GTP:80S ribosome:non-stop mRNA:peptidyl-tRNA with nascent peptide, GTPase activity (active unit: HBS1L) (EC 3.6.5.-)
Where:
  ABCE1:ATP = complex of ABCE1, 2 ATP
  ABCE1:ATP:PELO:80S Ribosome:non-stop mRNA:peptidyl-tRNA with elongating peptide = complex of ABCE1:ATP, PELO, 80S Ribosome:non-stop mRNA:peptidyl-tRNA with elongating peptide
  HBS1L-1:GDP = complex of GDP, HBS1L
PMID: 21448132, 22358840, 23031510
Leads to: step 3

Reaction 3: ABCE1:PELO:80S Ribosome:non-stop mRNA:peptidyl-tRNA with elongating peptide dissociates yielding ABCE1:40S ribosomal subunit, PELO, and 60S ribosomal subunit:peptidyl-tRNA with nascent peptide
ABCE1:ATP:PELO:80S Ribosome:non-stop mRNA:peptidyl-tRNA with elongating peptide → 2 Pi + 60S ribosomal subunit:peptidyl-tRNA with nascent peptide + ABCE1:ADP:40S ribosomal subunit + PELO
Location: cytosol
Enzyme or catalyst: ABCE1:ATP:PELO:80S Ribosome:non-stop mRNA:peptidyl-tRNA with elongating peptide, ATP hydrolysis activity (active unit: ABCE1) (EC 3.6.1.3)
Where:
  60S ribosomal subunit:peptidyl-tRNA with nascent peptide = complex of peptidyl-tRNA with elongated peptide, 60S ribosomal complex
  ABCE1:ADP:40S ribosomal subunit = complex of ABCE1:ADP, 40S ribosomal complex
  ABCE1:ADP = complex of ABCE1, 2 ADP
PMID: 23667253, 25132172, 22358840, 23031510

Members (78): F1QFV6, abce1, hbs1l, pelo, rpl10, rpl10a, rpl11, rpl12, rpl13, rpl13a, rpl14, rpl15, rpl17, rpl18, rpl18a, rpl19, rpl21, rpl22, rpl22l1, rpl23, rpl23a, rpl24, rpl26, rpl27, rpl29, rpl3, rpl30, rpl31, rpl32, rpl34, rpl35, rpl35a, rpl36, rpl36a, rpl38, rpl39, rpl4, rpl5b, rpl6, rpl7, rpl7a, rpl8, rplp0, rplp1, rplp2b, rps10, rps11, rps12, rps13, rps14, rps15, rps15a, rps16, rps18, rps19, rps2, rps20, rps21, rps23, rps25, rps26, rps26l, rps27.2, rps27a, rps27l, rps28, rps29, rps3, rps3a, rps4x, rps5, rps6, rps7, rps8b, rps9, rpsa, ubc, zgc:114188